Pentose phosphate pathway in Renibacterium salmoninarum ATCC 33209

Class: Carbohydrate degradation. Proteins placed by automatic annotation (unreviewed entries).

Sub-pathway: D-ribulose 5-phosphate from D-glucose 6-phosphate (oxidative stage)
Step 1 of 3: glucose-6-phosphate dehydrogenase (NADP(+)) (EC 1.1.1.49); glucose-6-phosphate dehydrogenase [NAD(P)(+)] (EC 1.1.1.363). Genes: zwf (RSal33209_1073, A9WP36), zwf (RSal33209_2249, A9WT42)
  D-glucose 6-phosphate + NADP(+) = 6-phospho-D-glucono-1,5-lactone + NADPH + H(+) [RHEA:15841]
Step 2 of 3: 6-phosphogluconolactonase (EC 3.1.1.31). Genes: pgl (RSal33209_2251, A9WT44)
  6-phospho-D-glucono-1,5-lactone + H2O = 6-phospho-D-gluconate + H(+) [RHEA:12556]
Step 3 of 3: phosphogluconate dehydrogenase (NADP(+)-dependent, decarboxylating) (EC 1.1.1.44). Genes: RSal33209_3326 (A9WV17)
  6-phospho-D-gluconate + NADP(+) = D-ribulose 5-phosphate + CO2 + NADPH [RHEA:10116]
